Glycolysis in Nocardioides caeni

Class: Carbohydrate degradation. Proteins placed by automatic annotation (unreviewed entries).

Sub-pathway: D-glyceraldehyde 3-phosphate and glycerone phosphate from D-glucose
Step 2 of 4: glucose-6-phosphate isomerase (EC 5.3.1.9). Genes: pgi (E9934_09635, A0A4S8NA54)
  alpha-D-glucose 6-phosphate = beta-D-fructose 6-phosphate [RHEA:11816]
Step 3 of 4: diphosphate--fructose-6-phosphate 1-phosphotransferase (EC 2.7.1.90). Genes: pfp (E9934_02600, A0A4S8NTW2)
  beta-D-fructose 6-phosphate + diphosphate = beta-D-fructose 1,6-bisphosphate + phosphate + H(+) [RHEA:13613]
Step 4 of 4: fructose-bisphosphate aldolase (EC 4.1.2.13). Genes: fbaA (E9934_15475, A0A4S8N4T7)
  beta-D-fructose 1,6-bisphosphate = D-glyceraldehyde 3-phosphate + dihydroxyacetone phosphate [RHEA:14729]

Sub-pathway: D-glyceraldehyde 3-phosphate from glycerone phosphate
Step 1 of 1: triose-phosphate isomerase (EC 5.3.1.1). Genes: tpiA (E9934_09665, A0A4S8NBH3)
  D-glyceraldehyde 3-phosphate = dihydroxyacetone phosphate [RHEA:18585]

Sub-pathway: pyruvate from D-glyceraldehyde 3-phosphate
Step 2 of 5: phosphoglycerate kinase (EC 2.7.2.3). Genes: pgk (E9934_09670, A0A4S8NA51)
  (2R)-3-phosphoglycerate + ATP = (2R)-3-phospho-glyceroyl phosphate + ADP [RHEA:14801]
Step 3 of 5: phosphoglycerate mutase (2,3-diphosphoglycerate-dependent) (EC 5.4.2.11); phosphoglycerate mutase (2,3-diphosphoglycerate-independent) (EC 5.4.2.12). Genes: gpmA (E9934_12380, A0A4S8NAP2)
  (2R)-2-phosphoglycerate = (2R)-3-phosphoglycerate [RHEA:15901]
Step 4 of 5: phosphopyruvate hydratase (EC 4.2.1.11). Genes: eno (E9934_00715, A0A4S8NNP6)
  (2R)-2-phosphoglycerate = phosphoenolpyruvate + H2O [RHEA:10164]
Step 5 of 5: pyruvate kinase (EC 2.7.1.40). Genes: pyk (E9934_16280, A0A4S8N0R3), pyk (E9934_02950, A0A4S8NU58)
  pyruvate + ATP = phosphoenolpyruvate + ADP + H(+) [RHEA:18157]
